Phosphatidylethanolamine biosynthesis in Marinomonas ushuaiensis DSM 15871

Class: Phospholipid metabolism. Proteins placed by automatic annotation (unreviewed entries).

Sub-pathway: phosphatidylethanolamine from CDP-diacylglycerol
Step 2 of 2: phosphatidylserine decarboxylase (EC 4.1.1.65). Genes: psd (MUS1_15620, X7E5B0)
  a 1,2-diacyl-sn-glycero-3-phospho-L-serine + H(+) = a 1,2-diacyl-sn-glycero-3-phosphoethanolamine + CO2 [RHEA:20828]
